Organism: Tarenaya hassleriana
Source: PlantRegMap
Method: promoter motif matches that lie in conserved elements or pass the FunTFBS conservation filter

Targets with a functional binding site (FunTFBS) (37):
LOC104798531, LOC104798733, LOC104798763, LOC104800171, LOC104801082, LOC104802702, LOC104804179, LOC104804280, LOC104804281, LOC104804620, LOC104805698, LOC104806146, LOC104807620, LOC104807622, LOC104808540, LOC104809462, LOC104810856, LOC104811052, LOC104811409, LOC104815947, LOC104816025, LOC104816055, LOC104816341, LOC104816845, LOC104817685,
LOC104819941, LOC104820781, LOC104821308, LOC104821310, LOC104822451, LOC104823363, LOC104823585, LOC104824851, LOC104826064, LOC104826370, LOC104827259, LOC104827669

Targets with a motif in a conserved element (88):
LOC104801873, LOC104820340, LOC104803585, LOC104807651, LOC104820959, LOC104809281, LOC104820311, LOC104811845, LOC104814647, LOC104810940, LOC104813562, LOC104802612, LOC104823891, LOC104814004, LOC104807411, LOC104826624, LOC104820357, LOC104819981, LOC104812448, LOC104804869, LOC104803436, LOC104810175, LOC104805341, LOC104813995, LOC104805103,
LOC104813436, LOC104815854, LOC104805300, LOC104827368, LOC104812567, LOC104825049, LOC104819430, LOC104803863, LOC104813643, LOC104812608, LOC104806457, LOC104819300, LOC104802041, LOC104823012, LOC104813438, LOC104810792, LOC104804096, LOC104809671, LOC104809526, LOC104826908, LOC104799885, TRNAS-AGA, LOC104810428, LOC104802998, LOC104801040,
LOC104799965, LOC104818220, LOC104810191, LOC104812984, LOC104815745, LOC104813408, LOC104806503, TRNAQ-CUG, LOC104815852, LOC104815535, LOC104813996, LOC104803085, LOC104826742, LOC104802784, LOC104801083, LOC104808794, TRNAE-UUC, LOC104806715, LOC104799653, LOC104809733, LOC104827184, LOC104814469, LOC104823763, LOC104819980, LOC104820088,
LOC104818946, LOC104816862, LOC104811593, LOC104826040, LOC104802968, LOC104800325, LOC104822730, LOC104814981, LOC104802966, LOC104809320, LOC104811076, LOC104823504, LOC104801867

Regulon: LOC104799191 targets
Product: GATA transcription factor 12
